Treponema pallidum subsp. pertenue Kampung Dalan K363

Carbohydrate-active enzymes of this genome, by CAZy family (locus or protein name [GenBank protein]).
Taxonomy ID: 168
Lineage: cellular organisms; Bacteria; Pseudomonadati; Spirochaetota; Spirochaetia; Treponematales; Treponemataceae; Treponema; Treponema pallidum
Glycoside Hydrolases (GH) in 5 proteins; GlycosylTransferases (GT) in 5 proteins; Carbohydrate-Binding Modules (CBM) in 7 proteins

GH23
  TPEKDK363_0043 [AYE89318.1]
GH23+CBM50+CBM50
  TPEKDK363_0623 [AYE89908.1]
GH57
  TPEKDK363_0358 [AYE89638.1]
  TPEKDK363_0147 [AYE89434.1]
GH63
  TPEKDK363_0931 [AYE90228.1]
GT26
  TPEKDK363_0275 (WecG) [AYE89562.1]
GT28
  TPEKDK363_0523 (MurG) [AYE89805.1]
GT51
  TPEKDK363_0705 (MrcA) [AYE89990.1]
GT119
  TPEKDK363_0501 (RodA) [AYE89784.1]
  TPEKDK363_0387 (FtsW) [AYE89670.1]
CBM50
  TPEKDK363_0155 [AYE89443.1]
  TPEKDK363_0042 [AYE89317.1]
  TPEKDK363_0706 [AYE89993.1]
  TPEKDK363_0259 [AYE89545.1]
CBM50+CBM50
  TPEKDK363_0444 [AYE89728.1]
  TPEKDK363_0864 [AYE90157.1]